Organism: Hyphomicrobium denitrificans ATCC 51888. Proteins placed by automatic annotation (unreviewed entries).

Sub-pathway: 7,8-diaminononanoate from 8-amino-7-oxononanoate (SAM route)
Step 1 of 1: adenosylmethionine--8-amino-7-oxononanoate transaminase (EC 2.6.1.62). Genes: bioA (Hden_3196, D8JWN3)
  (8S)-8-amino-7-oxononanoate + S-adenosyl-L-methionine = S-adenosyl-4-methylsulfanyl-2-oxobutanoate + (7R,8S)-7,8-diammoniononanoate [RHEA:16861]

Sub-pathway: biotin from 7,8-diaminononanoate
Step 1 of 2: dethiobiotin synthase (EC 6.3.3.3). Genes: bioD (Hden_3195, D8JWN2)
  (7R,8S)-7,8-diammoniononanoate + CO2 + ATP = (4R,5S)-dethiobiotin + ADP + phosphate + 3 H(+) [RHEA:15805]
  (7R,8S)-8-amino-7-(carboxyamino)nonanoate + ATP = (4R,5S)-dethiobiotin + ADP + phosphate + H(+) [RHEA:63684]
Step 2 of 2: biotin synthase (EC 2.8.1.6). Genes: bioB (Hden_3193, D8JWN0), Hden_1773 (D8JYX4)
  (4R,5S)-dethiobiotin + (sulfur carrier)-SH + 2 reduced [2Fe-2S]-[ferredoxin] + 2 S-adenosyl-L-methionine = (sulfur carrier)-H + biotin + 2 5'-deoxyadenosine + 2 L-methionine + 2 oxidized [2Fe-2S]-[ferredoxin] [RHEA:22060]

Not placed at a step:
Member. Genes: bioZ (Hden_3197, D8JWN4)
  glutaryl-CoA + malonyl-[ACP] + H(+) = 3-oxo-6-carboxyhexanoyl-[ACP] + CO2 + CoA [RHEA:67904]
  malonyl-[ACP] + an acyl-CoA + H(+) = a 3-oxoacyl-[ACP] + CO2 + CoA [RHEA:44448]

Pathway: biotin biosynthesis (cofactor biosynthesis) in Hyphomicrobium denitrificans ATCC 51888.
